Pathway: Bacterial secretion system - Blautia parvula
KEGG pathway blar03070
Organism: Blautia parvula (Prokaryotes > Bacteria > Clostridia > Blautia)
Derived from the reference map by orthology, which does not show that the pathway is active here.
Class: Environmental Information Processing > Membrane transport

[Genes]
* secF (LC508_01970): protein translocase subunit SecF [K12257]
* secD (LC508_07385): protein translocase subunit SecD [K12257]
* secE (LC508_17015): preprotein translocase subunit SecE [K03073]
* secG (LC508_01095): preprotein translocase subunit SecG [K03075]
* secY (LC508_14075): preprotein translocase subunit SecY [K03076]
* yajC (LC508_01195): preprotein translocase subunit YajC [K03210]
* secA (LC508_23255): preprotein translocase subunit SecA [K03070; EC 7.4.2.8]
* ftsY (LC508_02310): signal recognition particle-docking protein FtsY [K03110]
* ffh (LC508_02360): signal recognition particle protein [K03106; EC 3.6.5.4]
